Regulon: Tp57577_TGAC_v2_gene4077 targets
Species: Trifolium pratense
Database: PlantRegMap
Method: promoter scan with the factor's binding motif, no further support

Genes with the motif in their promoter (802):
Tp57577_TGAC_v2_gene10031 Tp57577_TGAC_v2_gene10038 Tp57577_TGAC_v2_gene10078 Tp57577_TGAC_v2_gene10083 Tp57577_TGAC_v2_gene10148 Tp57577_TGAC_v2_gene10171 Tp57577_TGAC_v2_gene10187 Tp57577_TGAC_v2_gene10262 Tp57577_TGAC_v2_gene10290 Tp57577_TGAC_v2_gene10317 Tp57577_TGAC_v2_gene10333 Tp57577_TGAC_v2_gene105 Tp57577_TGAC_v2_gene10519 Tp57577_TGAC_v2_gene1058 Tp57577_TGAC_v2_gene10679 Tp57577_TGAC_v2_gene10805 Tp57577_TGAC_v2_gene10888 Tp57577_TGAC_v2_gene10911 Tp57577_TGAC_v2_gene10912 Tp57577_TGAC_v2_gene111 Tp57577_TGAC_v2_gene11166 Tp57577_TGAC_v2_gene11173 Tp57577_TGAC_v2_gene11208 Tp57577_TGAC_v2_gene11254 Tp57577_TGAC_v2_gene11255
Tp57577_TGAC_v2_gene11275 Tp57577_TGAC_v2_gene11305 Tp57577_TGAC_v2_gene11313 Tp57577_TGAC_v2_gene11345 Tp57577_TGAC_v2_gene11393 Tp57577_TGAC_v2_gene11419 Tp57577_TGAC_v2_gene1145 Tp57577_TGAC_v2_gene1150 Tp57577_TGAC_v2_gene11522 Tp57577_TGAC_v2_gene11546 Tp57577_TGAC_v2_gene11547 Tp57577_TGAC_v2_gene11548 Tp57577_TGAC_v2_gene11555 Tp57577_TGAC_v2_gene11556 Tp57577_TGAC_v2_gene11566 Tp57577_TGAC_v2_gene11642 Tp57577_TGAC_v2_gene11670 Tp57577_TGAC_v2_gene11683 Tp57577_TGAC_v2_gene1170 Tp57577_TGAC_v2_gene11711 Tp57577_TGAC_v2_gene1187 Tp57577_TGAC_v2_gene11994 Tp57577_TGAC_v2_gene1203 Tp57577_TGAC_v2_gene12038 Tp57577_TGAC_v2_gene12051
Tp57577_TGAC_v2_gene12063 Tp57577_TGAC_v2_gene12154 Tp57577_TGAC_v2_gene12236 Tp57577_TGAC_v2_gene12272 Tp57577_TGAC_v2_gene12293 Tp57577_TGAC_v2_gene12342 Tp57577_TGAC_v2_gene12433 Tp57577_TGAC_v2_gene12465 Tp57577_TGAC_v2_gene12506 Tp57577_TGAC_v2_gene12519 Tp57577_TGAC_v2_gene12669 Tp57577_TGAC_v2_gene12679 Tp57577_TGAC_v2_gene12711 Tp57577_TGAC_v2_gene12840 Tp57577_TGAC_v2_gene12872 Tp57577_TGAC_v2_gene12886 Tp57577_TGAC_v2_gene12917 Tp57577_TGAC_v2_gene12970 Tp57577_TGAC_v2_gene13102 Tp57577_TGAC_v2_gene13347 Tp57577_TGAC_v2_gene13353 Tp57577_TGAC_v2_gene13359 Tp57577_TGAC_v2_gene13460 Tp57577_TGAC_v2_gene1351 Tp57577_TGAC_v2_gene13572
Tp57577_TGAC_v2_gene13610 Tp57577_TGAC_v2_gene13734 Tp57577_TGAC_v2_gene13793 Tp57577_TGAC_v2_gene13839 Tp57577_TGAC_v2_gene13866 Tp57577_TGAC_v2_gene13905 Tp57577_TGAC_v2_gene13941 Tp57577_TGAC_v2_gene13969 Tp57577_TGAC_v2_gene13988 Tp57577_TGAC_v2_gene14011 Tp57577_TGAC_v2_gene14054 Tp57577_TGAC_v2_gene14082 Tp57577_TGAC_v2_gene14087 Tp57577_TGAC_v2_gene14090 Tp57577_TGAC_v2_gene1411 Tp57577_TGAC_v2_gene14112 Tp57577_TGAC_v2_gene14208 Tp57577_TGAC_v2_gene14300 Tp57577_TGAC_v2_gene14394 Tp57577_TGAC_v2_gene14399 Tp57577_TGAC_v2_gene14438 Tp57577_TGAC_v2_gene14455 Tp57577_TGAC_v2_gene14473 Tp57577_TGAC_v2_gene14555 Tp57577_TGAC_v2_gene14568
Tp57577_TGAC_v2_gene14642 Tp57577_TGAC_v2_gene14713 Tp57577_TGAC_v2_gene14726 Tp57577_TGAC_v2_gene14741 Tp57577_TGAC_v2_gene14797 Tp57577_TGAC_v2_gene14841 Tp57577_TGAC_v2_gene1494 Tp57577_TGAC_v2_gene15055 Tp57577_TGAC_v2_gene15057 Tp57577_TGAC_v2_gene15082 Tp57577_TGAC_v2_gene15130 Tp57577_TGAC_v2_gene1519 Tp57577_TGAC_v2_gene15216 Tp57577_TGAC_v2_gene15230 Tp57577_TGAC_v2_gene15410 Tp57577_TGAC_v2_gene15413 Tp57577_TGAC_v2_gene15496 Tp57577_TGAC_v2_gene15597 Tp57577_TGAC_v2_gene15614 Tp57577_TGAC_v2_gene15739 Tp57577_TGAC_v2_gene15786 Tp57577_TGAC_v2_gene15799 Tp57577_TGAC_v2_gene15802 Tp57577_TGAC_v2_gene15863 Tp57577_TGAC_v2_gene16028
Tp57577_TGAC_v2_gene16081 Tp57577_TGAC_v2_gene16141 Tp57577_TGAC_v2_gene16152 Tp57577_TGAC_v2_gene16199 Tp57577_TGAC_v2_gene16280 Tp57577_TGAC_v2_gene16387 Tp57577_TGAC_v2_gene16409 Tp57577_TGAC_v2_gene16414 Tp57577_TGAC_v2_gene16423 Tp57577_TGAC_v2_gene16511 Tp57577_TGAC_v2_gene1662 Tp57577_TGAC_v2_gene16624 Tp57577_TGAC_v2_gene16654 Tp57577_TGAC_v2_gene16685 Tp57577_TGAC_v2_gene16691 Tp57577_TGAC_v2_gene16802 Tp57577_TGAC_v2_gene16862 Tp57577_TGAC_v2_gene16918 Tp57577_TGAC_v2_gene1694 Tp57577_TGAC_v2_gene16993 Tp57577_TGAC_v2_gene17012 Tp57577_TGAC_v2_gene17020 Tp57577_TGAC_v2_gene17022 Tp57577_TGAC_v2_gene17045 Tp57577_TGAC_v2_gene17057
Tp57577_TGAC_v2_gene17099 Tp57577_TGAC_v2_gene17138 Tp57577_TGAC_v2_gene17244 Tp57577_TGAC_v2_gene17305 Tp57577_TGAC_v2_gene17348 Tp57577_TGAC_v2_gene17373 Tp57577_TGAC_v2_gene174 Tp57577_TGAC_v2_gene17419 Tp57577_TGAC_v2_gene17498 Tp57577_TGAC_v2_gene17514 Tp57577_TGAC_v2_gene17556 Tp57577_TGAC_v2_gene17568 Tp57577_TGAC_v2_gene17603 Tp57577_TGAC_v2_gene17622 Tp57577_TGAC_v2_gene17632 Tp57577_TGAC_v2_gene17680 Tp57577_TGAC_v2_gene17694 Tp57577_TGAC_v2_gene17802 Tp57577_TGAC_v2_gene17832 Tp57577_TGAC_v2_gene17840 Tp57577_TGAC_v2_gene17883 Tp57577_TGAC_v2_gene17911 Tp57577_TGAC_v2_gene17952 Tp57577_TGAC_v2_gene17954 Tp57577_TGAC_v2_gene1815
Tp57577_TGAC_v2_gene18223 Tp57577_TGAC_v2_gene18264 Tp57577_TGAC_v2_gene18278 Tp57577_TGAC_v2_gene18348 Tp57577_TGAC_v2_gene18351 Tp57577_TGAC_v2_gene18403 Tp57577_TGAC_v2_gene18486 Tp57577_TGAC_v2_gene1854 Tp57577_TGAC_v2_gene18708 Tp57577_TGAC_v2_gene18733 Tp57577_TGAC_v2_gene18771 Tp57577_TGAC_v2_gene18803 Tp57577_TGAC_v2_gene18849 Tp57577_TGAC_v2_gene18877 Tp57577_TGAC_v2_gene18949 Tp57577_TGAC_v2_gene1898 Tp57577_TGAC_v2_gene190 Tp57577_TGAC_v2_gene19062 Tp57577_TGAC_v2_gene19084 Tp57577_TGAC_v2_gene19109 Tp57577_TGAC_v2_gene19116 Tp57577_TGAC_v2_gene19145 Tp57577_TGAC_v2_gene19153 Tp57577_TGAC_v2_gene19169 Tp57577_TGAC_v2_gene19255
Tp57577_TGAC_v2_gene19284 Tp57577_TGAC_v2_gene19285 Tp57577_TGAC_v2_gene19287 Tp57577_TGAC_v2_gene19300 Tp57577_TGAC_v2_gene19310 Tp57577_TGAC_v2_gene19360 Tp57577_TGAC_v2_gene19364 Tp57577_TGAC_v2_gene19392 Tp57577_TGAC_v2_gene19416 Tp57577_TGAC_v2_gene19498 Tp57577_TGAC_v2_gene19508 Tp57577_TGAC_v2_gene19560 Tp57577_TGAC_v2_gene19622 Tp57577_TGAC_v2_gene19724 Tp57577_TGAC_v2_gene1977 Tp57577_TGAC_v2_gene19863 Tp57577_TGAC_v2_gene19916 Tp57577_TGAC_v2_gene19948 Tp57577_TGAC_v2_gene1997 Tp57577_TGAC_v2_gene19971 Tp57577_TGAC_v2_gene19992 Tp57577_TGAC_v2_gene20003 Tp57577_TGAC_v2_gene20023 Tp57577_TGAC_v2_gene20073 Tp57577_TGAC_v2_gene20091
Tp57577_TGAC_v2_gene20093 Tp57577_TGAC_v2_gene2014 Tp57577_TGAC_v2_gene20143 Tp57577_TGAC_v2_gene20149 Tp57577_TGAC_v2_gene2023 Tp57577_TGAC_v2_gene20259 Tp57577_TGAC_v2_gene20312 Tp57577_TGAC_v2_gene20435 Tp57577_TGAC_v2_gene20511 Tp57577_TGAC_v2_gene20558 Tp57577_TGAC_v2_gene20618 Tp57577_TGAC_v2_gene20626 Tp57577_TGAC_v2_gene20630 Tp57577_TGAC_v2_gene20786 Tp57577_TGAC_v2_gene20788 Tp57577_TGAC_v2_gene20850 Tp57577_TGAC_v2_gene20867 Tp57577_TGAC_v2_gene21007 Tp57577_TGAC_v2_gene21027 Tp57577_TGAC_v2_gene21040 Tp57577_TGAC_v2_gene21071 Tp57577_TGAC_v2_gene21100 Tp57577_TGAC_v2_gene2114 Tp57577_TGAC_v2_gene21163 Tp57577_TGAC_v2_gene21184
Tp57577_TGAC_v2_gene21187 Tp57577_TGAC_v2_gene21260 Tp57577_TGAC_v2_gene2132 Tp57577_TGAC_v2_gene21333 Tp57577_TGAC_v2_gene21405 Tp57577_TGAC_v2_gene21443 Tp57577_TGAC_v2_gene21461 Tp57577_TGAC_v2_gene21488 Tp57577_TGAC_v2_gene2151 Tp57577_TGAC_v2_gene21522 Tp57577_TGAC_v2_gene21543 Tp57577_TGAC_v2_gene21554 Tp57577_TGAC_v2_gene21578 Tp57577_TGAC_v2_gene21582 Tp57577_TGAC_v2_gene21648 Tp57577_TGAC_v2_gene21691 Tp57577_TGAC_v2_gene21797 Tp57577_TGAC_v2_gene21830 Tp57577_TGAC_v2_gene21887 Tp57577_TGAC_v2_gene219 Tp57577_TGAC_v2_gene21944 Tp57577_TGAC_v2_gene21952 Tp57577_TGAC_v2_gene21953 Tp57577_TGAC_v2_gene2196 Tp57577_TGAC_v2_gene2199
Tp57577_TGAC_v2_gene2200 Tp57577_TGAC_v2_gene22033 Tp57577_TGAC_v2_gene22147 Tp57577_TGAC_v2_gene2218 Tp57577_TGAC_v2_gene22203 Tp57577_TGAC_v2_gene22223 Tp57577_TGAC_v2_gene22246 Tp57577_TGAC_v2_gene22254 Tp57577_TGAC_v2_gene22326 Tp57577_TGAC_v2_gene2234 Tp57577_TGAC_v2_gene22436 Tp57577_TGAC_v2_gene22440 Tp57577_TGAC_v2_gene22441 Tp57577_TGAC_v2_gene22479 Tp57577_TGAC_v2_gene22486 Tp57577_TGAC_v2_gene23057 Tp57577_TGAC_v2_gene23074 Tp57577_TGAC_v2_gene23203 Tp57577_TGAC_v2_gene23253 Tp57577_TGAC_v2_gene23402 Tp57577_TGAC_v2_gene23423 Tp57577_TGAC_v2_gene23463 Tp57577_TGAC_v2_gene23510 Tp57577_TGAC_v2_gene23533 Tp57577_TGAC_v2_gene23570
Tp57577_TGAC_v2_gene23593 Tp57577_TGAC_v2_gene23613 Tp57577_TGAC_v2_gene23626 Tp57577_TGAC_v2_gene2366 Tp57577_TGAC_v2_gene23707 Tp57577_TGAC_v2_gene2377 Tp57577_TGAC_v2_gene23772 Tp57577_TGAC_v2_gene23802 Tp57577_TGAC_v2_gene23857 Tp57577_TGAC_v2_gene23871 Tp57577_TGAC_v2_gene23877 Tp57577_TGAC_v2_gene2392 Tp57577_TGAC_v2_gene24052 Tp57577_TGAC_v2_gene24070 Tp57577_TGAC_v2_gene24073 Tp57577_TGAC_v2_gene24151 Tp57577_TGAC_v2_gene24174 Tp57577_TGAC_v2_gene24206 Tp57577_TGAC_v2_gene24258 Tp57577_TGAC_v2_gene24427 Tp57577_TGAC_v2_gene24498 Tp57577_TGAC_v2_gene24519 Tp57577_TGAC_v2_gene24554 Tp57577_TGAC_v2_gene24639 Tp57577_TGAC_v2_gene24640
Tp57577_TGAC_v2_gene24653 Tp57577_TGAC_v2_gene24656 Tp57577_TGAC_v2_gene24781 Tp57577_TGAC_v2_gene24782 Tp57577_TGAC_v2_gene24785 Tp57577_TGAC_v2_gene24800 Tp57577_TGAC_v2_gene24834 Tp57577_TGAC_v2_gene24861 Tp57577_TGAC_v2_gene24921 Tp57577_TGAC_v2_gene25017 Tp57577_TGAC_v2_gene25054 Tp57577_TGAC_v2_gene25070 Tp57577_TGAC_v2_gene25097 Tp57577_TGAC_v2_gene25102 Tp57577_TGAC_v2_gene25130 Tp57577_TGAC_v2_gene25136 Tp57577_TGAC_v2_gene25184 Tp57577_TGAC_v2_gene25276 Tp57577_TGAC_v2_gene25355 Tp57577_TGAC_v2_gene25384 Tp57577_TGAC_v2_gene25402 Tp57577_TGAC_v2_gene25406 Tp57577_TGAC_v2_gene25423 Tp57577_TGAC_v2_gene25525 Tp57577_TGAC_v2_gene25657
Tp57577_TGAC_v2_gene2569 Tp57577_TGAC_v2_gene25690 Tp57577_TGAC_v2_gene25707 Tp57577_TGAC_v2_gene25787 Tp57577_TGAC_v2_gene25791 Tp57577_TGAC_v2_gene25814 Tp57577_TGAC_v2_gene25826 Tp57577_TGAC_v2_gene25983 Tp57577_TGAC_v2_gene26055 Tp57577_TGAC_v2_gene26089 Tp57577_TGAC_v2_gene26145 Tp57577_TGAC_v2_gene26198 Tp57577_TGAC_v2_gene26209 Tp57577_TGAC_v2_gene26337 Tp57577_TGAC_v2_gene2635 Tp57577_TGAC_v2_gene26390 Tp57577_TGAC_v2_gene26394 Tp57577_TGAC_v2_gene26413 Tp57577_TGAC_v2_gene26487 Tp57577_TGAC_v2_gene26761 Tp57577_TGAC_v2_gene26764 Tp57577_TGAC_v2_gene26776 Tp57577_TGAC_v2_gene26782 Tp57577_TGAC_v2_gene26790 Tp57577_TGAC_v2_gene26877
Tp57577_TGAC_v2_gene26885 Tp57577_TGAC_v2_gene26924 Tp57577_TGAC_v2_gene26941 Tp57577_TGAC_v2_gene26985 Tp57577_TGAC_v2_gene27036 Tp57577_TGAC_v2_gene27059 Tp57577_TGAC_v2_gene27109 Tp57577_TGAC_v2_gene27118 Tp57577_TGAC_v2_gene27204 Tp57577_TGAC_v2_gene27239 Tp57577_TGAC_v2_gene2728 Tp57577_TGAC_v2_gene27283 Tp57577_TGAC_v2_gene27346 Tp57577_TGAC_v2_gene2735 Tp57577_TGAC_v2_gene27398 Tp57577_TGAC_v2_gene27416 Tp57577_TGAC_v2_gene27425 Tp57577_TGAC_v2_gene27482 Tp57577_TGAC_v2_gene27493 Tp57577_TGAC_v2_gene2757 Tp57577_TGAC_v2_gene27605 Tp57577_TGAC_v2_gene27634 Tp57577_TGAC_v2_gene27641 Tp57577_TGAC_v2_gene27702 Tp57577_TGAC_v2_gene27710
Tp57577_TGAC_v2_gene27737 Tp57577_TGAC_v2_gene27773 Tp57577_TGAC_v2_gene27814 Tp57577_TGAC_v2_gene27904 Tp57577_TGAC_v2_gene27972 Tp57577_TGAC_v2_gene28034 Tp57577_TGAC_v2_gene28074 Tp57577_TGAC_v2_gene28126 Tp57577_TGAC_v2_gene28212 Tp57577_TGAC_v2_gene28234 Tp57577_TGAC_v2_gene28261 Tp57577_TGAC_v2_gene28355 Tp57577_TGAC_v2_gene28398 Tp57577_TGAC_v2_gene28404 Tp57577_TGAC_v2_gene28448 Tp57577_TGAC_v2_gene28486 Tp57577_TGAC_v2_gene28488 Tp57577_TGAC_v2_gene28519 Tp57577_TGAC_v2_gene28522 Tp57577_TGAC_v2_gene28572 Tp57577_TGAC_v2_gene28577 Tp57577_TGAC_v2_gene28615 Tp57577_TGAC_v2_gene28677 Tp57577_TGAC_v2_gene28702 Tp57577_TGAC_v2_gene28716
Tp57577_TGAC_v2_gene28741 Tp57577_TGAC_v2_gene2875 Tp57577_TGAC_v2_gene28894 Tp57577_TGAC_v2_gene28946 Tp57577_TGAC_v2_gene28970 Tp57577_TGAC_v2_gene28994 Tp57577_TGAC_v2_gene29018 Tp57577_TGAC_v2_gene29071 Tp57577_TGAC_v2_gene29430 Tp57577_TGAC_v2_gene29445 Tp57577_TGAC_v2_gene29460 Tp57577_TGAC_v2_gene29582 Tp57577_TGAC_v2_gene29614 Tp57577_TGAC_v2_gene29617 Tp57577_TGAC_v2_gene29701 Tp57577_TGAC_v2_gene29758 Tp57577_TGAC_v2_gene29777 Tp57577_TGAC_v2_gene29786 Tp57577_TGAC_v2_gene29828 Tp57577_TGAC_v2_gene2985 Tp57577_TGAC_v2_gene2986 Tp57577_TGAC_v2_gene29871 Tp57577_TGAC_v2_gene29920 Tp57577_TGAC_v2_gene29968 Tp57577_TGAC_v2_gene30018
Tp57577_TGAC_v2_gene30083 Tp57577_TGAC_v2_gene30094 Tp57577_TGAC_v2_gene3011 Tp57577_TGAC_v2_gene30144 Tp57577_TGAC_v2_gene30229 Tp57577_TGAC_v2_gene30313 Tp57577_TGAC_v2_gene30315 Tp57577_TGAC_v2_gene30343 Tp57577_TGAC_v2_gene30376 Tp57577_TGAC_v2_gene30503 Tp57577_TGAC_v2_gene30507 Tp57577_TGAC_v2_gene30584 Tp57577_TGAC_v2_gene30635 Tp57577_TGAC_v2_gene30705 Tp57577_TGAC_v2_gene3071 Tp57577_TGAC_v2_gene30718 Tp57577_TGAC_v2_gene3076 Tp57577_TGAC_v2_gene30770 Tp57577_TGAC_v2_gene3082 Tp57577_TGAC_v2_gene30837 Tp57577_TGAC_v2_gene31117 Tp57577_TGAC_v2_gene31122 Tp57577_TGAC_v2_gene31124 Tp57577_TGAC_v2_gene3113 Tp57577_TGAC_v2_gene31168
Tp57577_TGAC_v2_gene3117 Tp57577_TGAC_v2_gene3122 Tp57577_TGAC_v2_gene31226 Tp57577_TGAC_v2_gene31269 Tp57577_TGAC_v2_gene31300 Tp57577_TGAC_v2_gene31339 Tp57577_TGAC_v2_gene31436 Tp57577_TGAC_v2_gene31561 Tp57577_TGAC_v2_gene31608 Tp57577_TGAC_v2_gene31680 Tp57577_TGAC_v2_gene3171 Tp57577_TGAC_v2_gene31784 Tp57577_TGAC_v2_gene31824 Tp57577_TGAC_v2_gene31838 Tp57577_TGAC_v2_gene31878 Tp57577_TGAC_v2_gene31882 Tp57577_TGAC_v2_gene31919 Tp57577_TGAC_v2_gene31931 Tp57577_TGAC_v2_gene31945 Tp57577_TGAC_v2_gene31954 Tp57577_TGAC_v2_gene3196 Tp57577_TGAC_v2_gene32172 Tp57577_TGAC_v2_gene32213 Tp57577_TGAC_v2_gene32370 Tp57577_TGAC_v2_gene32466
Tp57577_TGAC_v2_gene3249 Tp57577_TGAC_v2_gene3254 Tp57577_TGAC_v2_gene32630 Tp57577_TGAC_v2_gene32681 Tp57577_TGAC_v2_gene32685 Tp57577_TGAC_v2_gene32739 Tp57577_TGAC_v2_gene32740 Tp57577_TGAC_v2_gene32759 Tp57577_TGAC_v2_gene32828 Tp57577_TGAC_v2_gene32832 Tp57577_TGAC_v2_gene32853 Tp57577_TGAC_v2_gene32854 Tp57577_TGAC_v2_gene32855 Tp57577_TGAC_v2_gene32917 Tp57577_TGAC_v2_gene3295 Tp57577_TGAC_v2_gene32962 Tp57577_TGAC_v2_gene32989 Tp57577_TGAC_v2_gene32999 Tp57577_TGAC_v2_gene33078 Tp57577_TGAC_v2_gene33108 Tp57577_TGAC_v2_gene33121 Tp57577_TGAC_v2_gene33260 Tp57577_TGAC_v2_gene33300 Tp57577_TGAC_v2_gene33311 Tp57577_TGAC_v2_gene33312
Tp57577_TGAC_v2_gene33326 Tp57577_TGAC_v2_gene33364 Tp57577_TGAC_v2_gene33531 Tp57577_TGAC_v2_gene33581 Tp57577_TGAC_v2_gene3370 Tp57577_TGAC_v2_gene33751 Tp57577_TGAC_v2_gene33764 Tp57577_TGAC_v2_gene33808 Tp57577_TGAC_v2_gene33869 Tp57577_TGAC_v2_gene33890 Tp57577_TGAC_v2_gene33898 Tp57577_TGAC_v2_gene33914 Tp57577_TGAC_v2_gene33933 Tp57577_TGAC_v2_gene33958 Tp57577_TGAC_v2_gene33960 Tp57577_TGAC_v2_gene33997 Tp57577_TGAC_v2_gene34142 Tp57577_TGAC_v2_gene34148 Tp57577_TGAC_v2_gene34234 Tp57577_TGAC_v2_gene34250 Tp57577_TGAC_v2_gene34313 Tp57577_TGAC_v2_gene34314 Tp57577_TGAC_v2_gene34336 Tp57577_TGAC_v2_gene34364 Tp57577_TGAC_v2_gene34384
Tp57577_TGAC_v2_gene34452 Tp57577_TGAC_v2_gene34498 Tp57577_TGAC_v2_gene34507 Tp57577_TGAC_v2_gene34581 Tp57577_TGAC_v2_gene34583 Tp57577_TGAC_v2_gene3461 Tp57577_TGAC_v2_gene34766 Tp57577_TGAC_v2_gene34810 Tp57577_TGAC_v2_gene34895 Tp57577_TGAC_v2_gene34910 Tp57577_TGAC_v2_gene34911 Tp57577_TGAC_v2_gene3492 Tp57577_TGAC_v2_gene3493 Tp57577_TGAC_v2_gene34976 Tp57577_TGAC_v2_gene35000 Tp57577_TGAC_v2_gene35042 Tp57577_TGAC_v2_gene35052 Tp57577_TGAC_v2_gene35108 Tp57577_TGAC_v2_gene35121 Tp57577_TGAC_v2_gene35164 Tp57577_TGAC_v2_gene35185 Tp57577_TGAC_v2_gene35207 Tp57577_TGAC_v2_gene3526 Tp57577_TGAC_v2_gene35268 Tp57577_TGAC_v2_gene35284
Tp57577_TGAC_v2_gene3530 Tp57577_TGAC_v2_gene3531 Tp57577_TGAC_v2_gene3534 Tp57577_TGAC_v2_gene35442 Tp57577_TGAC_v2_gene35505 Tp57577_TGAC_v2_gene35566 Tp57577_TGAC_v2_gene35569 Tp57577_TGAC_v2_gene35594 Tp57577_TGAC_v2_gene35683 Tp57577_TGAC_v2_gene35697 Tp57577_TGAC_v2_gene35755 Tp57577_TGAC_v2_gene35941 Tp57577_TGAC_v2_gene3603 Tp57577_TGAC_v2_gene36041 Tp57577_TGAC_v2_gene36054 Tp57577_TGAC_v2_gene36105 Tp57577_TGAC_v2_gene36190 Tp57577_TGAC_v2_gene36441 Tp57577_TGAC_v2_gene36500 Tp57577_TGAC_v2_gene36599 Tp57577_TGAC_v2_gene36652 Tp57577_TGAC_v2_gene36661 Tp57577_TGAC_v2_gene37015 Tp57577_TGAC_v2_gene37065 Tp57577_TGAC_v2_gene37066
Tp57577_TGAC_v2_gene37069 Tp57577_TGAC_v2_gene37086 Tp57577_TGAC_v2_gene37144 Tp57577_TGAC_v2_gene37197 Tp57577_TGAC_v2_gene37270 Tp57577_TGAC_v2_gene37340 Tp57577_TGAC_v2_gene37363 Tp57577_TGAC_v2_gene37365 Tp57577_TGAC_v2_gene37366 Tp57577_TGAC_v2_gene37415 Tp57577_TGAC_v2_gene37494 Tp57577_TGAC_v2_gene37499 Tp57577_TGAC_v2_gene37519 Tp57577_TGAC_v2_gene37555 Tp57577_TGAC_v2_gene37584 Tp57577_TGAC_v2_gene37649 Tp57577_TGAC_v2_gene37660 Tp57577_TGAC_v2_gene37673 Tp57577_TGAC_v2_gene37687 Tp57577_TGAC_v2_gene37706 Tp57577_TGAC_v2_gene37736 Tp57577_TGAC_v2_gene37737 Tp57577_TGAC_v2_gene37851 Tp57577_TGAC_v2_gene37895 Tp57577_TGAC_v2_gene37988
Tp57577_TGAC_v2_gene38006 Tp57577_TGAC_v2_gene38015 Tp57577_TGAC_v2_gene38055 Tp57577_TGAC_v2_gene38119 Tp57577_TGAC_v2_gene38176 Tp57577_TGAC_v2_gene38185 Tp57577_TGAC_v2_gene38198 Tp57577_TGAC_v2_gene38248 Tp57577_TGAC_v2_gene38284 Tp57577_TGAC_v2_gene38300 Tp57577_TGAC_v2_gene38314 Tp57577_TGAC_v2_gene38327 Tp57577_TGAC_v2_gene38377 Tp57577_TGAC_v2_gene38441 Tp57577_TGAC_v2_gene38447 Tp57577_TGAC_v2_gene38454 Tp57577_TGAC_v2_gene38514 Tp57577_TGAC_v2_gene38534 Tp57577_TGAC_v2_gene38546 Tp57577_TGAC_v2_gene38566 Tp57577_TGAC_v2_gene38577 Tp57577_TGAC_v2_gene38588 Tp57577_TGAC_v2_gene38766 Tp57577_TGAC_v2_gene38772 Tp57577_TGAC_v2_gene38932
Tp57577_TGAC_v2_gene38937 Tp57577_TGAC_v2_gene38970 Tp57577_TGAC_v2_gene39015 Tp57577_TGAC_v2_gene39065 Tp57577_TGAC_v2_gene39094 Tp57577_TGAC_v2_gene39118 Tp57577_TGAC_v2_gene39156 Tp57577_TGAC_v2_gene39211 Tp57577_TGAC_v2_gene39243 Tp57577_TGAC_v2_gene39283 Tp57577_TGAC_v2_gene39296 Tp57577_TGAC_v2_gene39297 Tp57577_TGAC_v2_gene39328 Tp57577_TGAC_v2_gene39341 Tp57577_TGAC_v2_gene39454 Tp57577_TGAC_v2_gene39629 Tp57577_TGAC_v2_gene39652 Tp57577_TGAC_v2_gene39947 Tp57577_TGAC_v2_gene3995 Tp57577_TGAC_v2_gene4002 Tp57577_TGAC_v2_gene40094 Tp57577_TGAC_v2_gene40132 Tp57577_TGAC_v2_gene40181 Tp57577_TGAC_v2_gene40208 Tp57577_TGAC_v2_gene40225
Tp57577_TGAC_v2_gene4033 Tp57577_TGAC_v2_gene40371 Tp57577_TGAC_v2_gene40481 Tp57577_TGAC_v2_gene40518 Tp57577_TGAC_v2_gene40603 Tp57577_TGAC_v2_gene40630 Tp57577_TGAC_v2_gene40642 Tp57577_TGAC_v2_gene40707 Tp57577_TGAC_v2_gene4122 Tp57577_TGAC_v2_gene4139 Tp57577_TGAC_v2_gene4157 Tp57577_TGAC_v2_gene4185 Tp57577_TGAC_v2_gene4204 Tp57577_TGAC_v2_gene4259 Tp57577_TGAC_v2_gene4269 Tp57577_TGAC_v2_gene4451 Tp57577_TGAC_v2_gene4469 Tp57577_TGAC_v2_gene4475 Tp57577_TGAC_v2_gene4700 Tp57577_TGAC_v2_gene4724 Tp57577_TGAC_v2_gene4753 Tp57577_TGAC_v2_gene4871 Tp57577_TGAC_v2_gene4920 Tp57577_TGAC_v2_gene4927 Tp57577_TGAC_v2_gene5127
Tp57577_TGAC_v2_gene5212 Tp57577_TGAC_v2_gene5218 Tp57577_TGAC_v2_gene5283 Tp57577_TGAC_v2_gene5422 Tp57577_TGAC_v2_gene5454 Tp57577_TGAC_v2_gene551 Tp57577_TGAC_v2_gene552 Tp57577_TGAC_v2_gene5630 Tp57577_TGAC_v2_gene5663 Tp57577_TGAC_v2_gene5664 Tp57577_TGAC_v2_gene5670 Tp57577_TGAC_v2_gene5683 Tp57577_TGAC_v2_gene5688 Tp57577_TGAC_v2_gene5709 Tp57577_TGAC_v2_gene5806 Tp57577_TGAC_v2_gene5835 Tp57577_TGAC_v2_gene59 Tp57577_TGAC_v2_gene5925 Tp57577_TGAC_v2_gene5931 Tp57577_TGAC_v2_gene5941 Tp57577_TGAC_v2_gene599 Tp57577_TGAC_v2_gene6014 Tp57577_TGAC_v2_gene603 Tp57577_TGAC_v2_gene6069 Tp57577_TGAC_v2_gene6204
Tp57577_TGAC_v2_gene6239 Tp57577_TGAC_v2_gene6244 Tp57577_TGAC_v2_gene6325 Tp57577_TGAC_v2_gene6354 Tp57577_TGAC_v2_gene6423 Tp57577_TGAC_v2_gene6433 Tp57577_TGAC_v2_gene6442 Tp57577_TGAC_v2_gene6509 Tp57577_TGAC_v2_gene6535 Tp57577_TGAC_v2_gene6621 Tp57577_TGAC_v2_gene6715 Tp57577_TGAC_v2_gene6757 Tp57577_TGAC_v2_gene6759 Tp57577_TGAC_v2_gene677 Tp57577_TGAC_v2_gene6952 Tp57577_TGAC_v2_gene6968 Tp57577_TGAC_v2_gene7009 Tp57577_TGAC_v2_gene7059 Tp57577_TGAC_v2_gene7091 Tp57577_TGAC_v2_gene7115 Tp57577_TGAC_v2_gene7185 Tp57577_TGAC_v2_gene7239 Tp57577_TGAC_v2_gene7290 Tp57577_TGAC_v2_gene7296 Tp57577_TGAC_v2_gene7302
Tp57577_TGAC_v2_gene7424 Tp57577_TGAC_v2_gene7523 Tp57577_TGAC_v2_gene7574 Tp57577_TGAC_v2_gene762 Tp57577_TGAC_v2_gene7753 Tp57577_TGAC_v2_gene787 Tp57577_TGAC_v2_gene7926 Tp57577_TGAC_v2_gene8018 Tp57577_TGAC_v2_gene8087 Tp57577_TGAC_v2_gene813 Tp57577_TGAC_v2_gene827 Tp57577_TGAC_v2_gene8284 Tp57577_TGAC_v2_gene8398 Tp57577_TGAC_v2_gene8425 Tp57577_TGAC_v2_gene8512 Tp57577_TGAC_v2_gene8589 Tp57577_TGAC_v2_gene863 Tp57577_TGAC_v2_gene8633 Tp57577_TGAC_v2_gene8728 Tp57577_TGAC_v2_gene8742 Tp57577_TGAC_v2_gene885 Tp57577_TGAC_v2_gene8860 Tp57577_TGAC_v2_gene8878 Tp57577_TGAC_v2_gene8893 Tp57577_TGAC_v2_gene9004
Tp57577_TGAC_v2_gene9009 Tp57577_TGAC_v2_gene902 Tp57577_TGAC_v2_gene9105 Tp57577_TGAC_v2_gene9109 Tp57577_TGAC_v2_gene9125 Tp57577_TGAC_v2_gene9154 Tp57577_TGAC_v2_gene9269 Tp57577_TGAC_v2_gene9342 Tp57577_TGAC_v2_gene9344 Tp57577_TGAC_v2_gene9357 Tp57577_TGAC_v2_gene9359 Tp57577_TGAC_v2_gene9528 Tp57577_TGAC_v2_gene9548 Tp57577_TGAC_v2_gene9603 Tp57577_TGAC_v2_gene967 Tp57577_TGAC_v2_gene9706 Tp57577_TGAC_v2_gene9737 Tp57577_TGAC_v2_gene974 Tp57577_TGAC_v2_gene9774 Tp57577_TGAC_v2_gene9778 Tp57577_TGAC_v2_gene981 Tp57577_TGAC_v2_gene9819 Tp57577_TGAC_v2_gene9821 Tp57577_TGAC_v2_gene9827 Tp57577_TGAC_v2_gene9828
Tp57577_TGAC_v2_gene9842 Tp57577_TGAC_v2_gene9947
